Organism: Acer truncatum
Source: MapMan bin assignment (PLAZA 5.0)

Genes assigned to this bin (2):
- Atru.chr4.3079
- Atru.chr4.51

MapMan bin: RNA biosynthesis > RNA polymerase II-dependent transcription > RNA polymerase-II phosphorylation/dephosphorylation > CTDK-I protein kinase complex > catalytic component CDKC-1/CTK1
Identifier: 15.3.2.1.1
Parent bin: RNA biosynthesis > RNA polymerase II-dependent transcription > RNA polymerase-II phosphorylation/dephosphorylation > CTDK-I protein kinase complex
